# Lysine biosynthesis - Thioclava litoralis
KEGG pathway tlb00300
Organism: Thioclava litoralis (Prokaryotes > Bacteria > Alphaproteobacteria > Thioclava)
Genes are placed on KEGG's reference pathway by orthology. The organism may not use every step.
Only part of this genome's gene assignments is listed here.
Class: Metabolism > Amino acid metabolism

Lysine biosynthesis, succinyl-DAP pathway, aspartate => lysine (module M00016, complete in this genome)
Step 1: L-Aspartate => 4-Phospho-L-aspartate. ATP + L-Aspartate <=> ADP + 4-Phospho-L-aspartate (R00480, EC 2.7.2.4). Catalysed by aspartate kinase: RPE78_07855.
Step 2: 4-Phospho-L-aspartate => L-Aspartate 4-semialdehyde. Reaction R02291.
Step 3: L-Aspartate 4-semialdehyde => (2S,4S)-4-Hydroxy-2,3,4,5-tetrahydrodipicolinate. L-Aspartate 4-semialdehyde + Pyruvate <=> (2S,4S)-4-Hydroxy-2,3,4,5-tetrahydrodipicolinate + H2O (R10147, EC 4.3.3.7). Catalysed by 4-hydroxy-tetrahydrodipicolinate synthase: dapA (RPE78_04690).
Step 4: (2S,4S)-4-Hydroxy-2,3,4,5-tetrahydrodipicolinate => 2,3,4,5-Tetrahydrodipicolinate. 2,3,4,5-Tetrahydrodipicolinate + NAD+ + H2O <=> (2S,4S)-4-Hydroxy-2,3,4,5-tetrahydrodipicolinate + NADH + H+ (R04198, EC 1.17.1.8). Catalysed by 4-hydroxy-tetrahydrodipicolinate reductase: dapB (RPE78_07125). Alternatively: 2,3,4,5-Tetrahydrodipicolinate + NADP+ + H2O <=> (2S,4S)-4-Hydroxy-2,3,4,5-tetrahydrodipicolinate + NADPH + H+ (R04199, EC 1.17.1.8). Catalysed by 4-hydroxy-tetrahydrodipicolinate reductase: dapB.
Step 5: 2,3,4,5-Tetrahydrodipicolinate => N-Succinyl-2-L-amino-6-oxoheptanedioate. Succinyl-CoA + 2,3,4,5-Tetrahydrodipicolinate + H2O <=> CoA + N-Succinyl-2-L-amino-6-oxoheptanedioate (R04365, EC 2.3.1.117). Catalysed by 2,3,4,5-tetrahydropyridine-2,6-dicarboxylate N-succinyltransferase: dapD (RPE78_06475).
Step 6: N-Succinyl-2-L-amino-6-oxoheptanedioate <=> N-Succinyl-LL-2,6-diaminoheptanedioate. N-Succinyl-LL-2,6-diaminoheptanedioate + 2-Oxoglutarate <=> N-Succinyl-2-L-amino-6-oxoheptanedioate + L-Glutamate (R04475, EC 2.6.1.17). Catalysed by acetylornithine/N-succinyldiaminopimelate aminotransferase: RPE78_04495.
Step 7: N-Succinyl-LL-2,6-diaminoheptanedioate => LL-2,6-Diaminoheptanedioate. N-Succinyl-LL-2,6-diaminoheptanedioate + H2O <=> Succinate + LL-2,6-Diaminoheptanedioate (R02734, EC 3.5.1.18). Catalysed by succinyl-diaminopimelate desuccinylase: dapE (RPE78_03575).
Step 8: LL-2,6-Diaminoheptanedioate <=> meso-2,6-Diaminoheptanedioate (R02735, EC 5.1.1.7). Catalysed by diaminopimelate epimerase: dapF (RPE78_05510).
Step 9: meso-2,6-Diaminoheptanedioate => L-Lysine. meso-2,6-Diaminoheptanedioate <=> L-Lysine + CO2 (R00451, EC 4.1.1.20). Catalysed by diaminopimelate decarboxylase: lysA (RPE78_00065), lysA (RPE78_05435).

Further reactions
meso-2,6-Diaminoheptanedioate => UDP-N-acetylmuramoyl-L-alanyl-gamma-D-glutamyl-meso-2,6-diaminopimelate. ATP + UDP-N-acetylmuramoyl-L-alanyl-D-glutamate + meso-2,6-Diaminoheptanedioate <=> ADP + Orthophosphate + UDP-N-acetylmuramoyl-L-alanyl-gamma-D-glutamyl-meso-2,6-diaminopimelate (R02788, EC 6.3.2.13). Catalysed by UDP-N-acetylmuramoyl-L-alanyl-D-glutamate--2,6-diaminopimelate ligase: RPE78_01690.
UDP-N-acetylmuramoyl-L-alanyl-gamma-D-glutamyl-meso-2,6-diaminopimelate => UDP-N-acetylmuramoyl-L-alanyl-D-glutamyl-6-carboxy-L-lysyl-D-alanyl-D-alanine. ATP + UDP-N-acetylmuramoyl-L-alanyl-gamma-D-glutamyl-meso-2,6-diaminopimelate + D-Alanyl-D-alanine <=> ADP + Orthophosphate + UDP-N-acetylmuramoyl-L-alanyl-D-glutamyl-6-carboxy-L-lysyl-D-alanyl-D-alanine (R04617, EC 6.3.2.10). Catalysed by UDP-N-acetylmuramoyl-tripeptide--D-alanyl-D-alanine ligase: murF (RPE78_01685).

Modules complete in this genome
Lysine biosynthesis, succinyl-DAP pathway, aspartate => lysine (M00016)
